Organism: Metarhizium brunneum. Proteins placed by automatic annotation (unreviewed entries).

Sub-pathway: D-glyceraldehyde 3-phosphate and glycerone phosphate from D-glucose
Step 1 of 4: hexokinase (EC 2.7.1.1). Genes: hxkA_2 (G6M90_00g101610, A0A7D5ZBJ9)
  a D-hexose + ATP = a D-hexose 6-phosphate + ADP + H(+) [RHEA:22740]
  D-fructose + ATP = D-fructose 6-phosphate + ADP + H(+) [RHEA:16125]
Step 2 of 4: glucose-6-phosphate isomerase (EC 5.3.1.9). Genes: pgi-1 (G6M90_00g070500, A0A7D5Z7S9)
  alpha-D-glucose 6-phosphate = beta-D-fructose 6-phosphate [RHEA:11816]
Step 3 of 4: 6-phosphofructokinase (EC 2.7.1.11). Genes: pfkA (G6M90_00g061180, A0A7D5YXP3)
  beta-D-fructose 6-phosphate + ATP = beta-D-fructose 1,6-bisphosphate + ADP + H(+) [RHEA:16109]
Step 4 of 4: fructose-bisphosphate aldolase (EC 4.1.2.13). Genes: fbaA (G6M90_00g110290, A0A7D5YZ60)
  beta-D-fructose 1,6-bisphosphate = D-glyceraldehyde 3-phosphate + dihydroxyacetone phosphate [RHEA:14729]

Sub-pathway: D-glyceraldehyde 3-phosphate from glycerone phosphate
Step 1 of 1: triose-phosphate isomerase (EC 5.3.1.1). Genes: G6M90_00g010710 (A0A7D5UPJ1), tpi-1 (G6M90_00g015950, A0A7D5YYU2)
  D-glyceraldehyde 3-phosphate = dihydroxyacetone phosphate [RHEA:18585]

Sub-pathway: pyruvate from D-glyceraldehyde 3-phosphate
Step 1 of 5: glyceraldehyde-3-phosphate dehydrogenase (phosphorylating) (EC 1.2.1.12); glyceraldehyde-3-phosphate dehydrogenase (NAD(P)(+)) (phosphorylating) (EC 1.2.1.59). Genes: GPD-1 (G6M90_00g050190, A0A7D5YT51)
  D-glyceraldehyde 3-phosphate + phosphate + NAD(+) = (2R)-3-phospho-glyceroyl phosphate + NADH + H(+) [RHEA:10300]
Step 3 of 5: phosphoglycerate mutase (2,3-diphosphoglycerate-dependent) (EC 5.4.2.11); phosphoglycerate mutase (2,3-diphosphoglycerate-independent) (EC 5.4.2.12). Genes: ipgm-1 (G6M90_00g044560, A0A7D5UUF0)
  (2R)-2-phosphoglycerate = (2R)-3-phosphoglycerate [RHEA:15901]
Step 4 of 5: phosphopyruvate hydratase (EC 4.2.1.11). Genes: emp-7 (G6M90_00g109780, A0A7D5V4A7)
  (2R)-2-phosphoglycerate = phosphoenolpyruvate + H2O [RHEA:10164]
Step 5 of 5: pyruvate kinase (EC 2.7.1.40). Genes: pki1 (G6M90_00g095440, A0A7D5V373)
  pyruvate + ATP = phosphoenolpyruvate + ADP + H(+) [RHEA:18157]

Not placed at a step:
Other members. Genes: hxkA_0 (G6M90_00g024300, A0A7D5UPK7), glkA (G6M90_00g060250, A0A7D5UY62), hxkA_1 (G6M90_00g038700, A0A7D5YSX8)

Pathway: glycolysis (carbohydrate degradation) in Metarhizium brunneum.
